MapMan bin: Photosynthesis > photophosphorylation > photosystem II > photosynthetic acclimation > thylakoid grana stacking > regulatory factor (CURT)
Species: Brassica rapa
Database: MapMan bin assignment (PLAZA 5.0)
Identifier: 1.1.1.5.4.2
Parent bin: Photosynthesis > photophosphorylation > photosystem II > photosynthetic acclimation > thylakoid grana stacking

Genes assigned to this bin (6):
BraA06t23413Z, BraA05t19098Z, BraA04t18923Z, BraA08t34267Z, BraA09t35743Z, BraA03t12363Z
